Polypeptide chain elongation in Caballeronia humi

Class: Protein biosynthesis. Proteins placed by automatic annotation (unreviewed entries).

Other members. Genes: efp (AWB65_02551, A0A158GVS0)
